FMN biosynthesis in Nitratireductor aquibiodomus

Class: Cofactor biosynthesis. Proteins placed by automatic annotation (unreviewed entries).

Sub-pathway: FMN from riboflavin (ATP route)
Step 1 of 1: riboflavin kinase (EC 2.7.1.26); FAD synthase (EC 2.7.7.2). Genes: SAMN05216452_3279 (A0A1H4MFF6)
  riboflavin + ATP = FMN + ADP + H(+) [RHEA:14357]
  FMN + ATP + H(+) = FAD + diphosphate [RHEA:17237]
